Ether lipid metabolism - Vulpes lagopus (Arctic fox)
KEGG pathway vlg00565
Organism: Vulpes lagopus (Arctic fox) (Eukaryotes > Animals > Mammals > Carnivora)
Projected from a reference pathway through KEGG orthologs, so not all of it need apply to this organism.
Class: Metabolism > Lipid metabolism

## Sulfoglycolipids biosynthesis, ceramide/1-alkyl-2-acylglycerol => sulfatide/seminolipid (module M00067, complete in this genome)
(1) N-Acylsphingosine => Galactosylceramide. UDP-alpha-D-galactose + N-Acylsphingosine <=> UDP + Galactosylceramide (R01500, EC 2.4.1.47). Catalysed by ceramide galactosyltransferase: UGT8 (121493881).
(2) Galactosylceramide => Sulfatide. 3'-Phosphoadenylyl sulfate + Galactosylceramide <=> Adenosine 3',5'-bisphosphate + Sulfatide (R04017, EC 2.8.2.11). Catalysed by galactosylceramide sulfotransferase: GAL3ST1 (121475646).
(3) New starting compound: 1-Alkyl-2-acylglycerol => Galactosyl-1-alkyl-2-acylglycerol. 1-Alkyl-2-acylglycerol + UDP-alpha-D-galactose <=> Galactosyl-1-alkyl-2-acylglycerol + UDP (R10804, EC 2.4.1.47). Catalysed by ceramide galactosyltransferase: UGT8.
(4) Galactosyl-1-alkyl-2-acylglycerol => Seminolipid. 3'-Phosphoadenylyl sulfate + Galactosyl-1-alkyl-2-acylglycerol <=> Adenosine 3',5'-bisphosphate + Seminolipid (R10805, EC 2.8.2.11). Catalysed by galactosylceramide sulfotransferase: GAL3ST1.

## Further reactions
  1-(1-Alkenyl)-sn-glycero-3-phosphocholine => sn-Glycero-3-phosphocholine. 1-(1-Alkenyl)-sn-glycero-3-phosphocholine + H2O <=> Aldehyde + sn-Glycero-3-phosphocholine (R02745, EC 3.3.2.2). Catalysed by alkenylglycerophosphocholine hydrolase: TMEM86A (121475962), TMEM86B (121484888).
  sn-Glycero-3-phosphoethanolamine => 1-(1-Alkenyl)-sn-glycero-3-phosphoethanolamine. 1-(1-Alkenyl)-sn-glycero-3-phosphoethanolamine + H2O <=> Aldehyde + sn-Glycero-3-phosphoethanolamine (R03415, EC 3.3.2.2). Catalysed by alkenylglycerophosphocholine hydrolase: TMEM86A, TMEM86B.
  1-(1-Alkenyl)-sn-glycero-3-phosphoethanolamine => O-1-Alk-1-enyl-2-acyl-sn-glycero-3-phosphoethanolamine. Acyl-CoA + 1-(1-Alkenyl)-sn-glycero-3-phosphoethanolamine <=> CoA + O-1-Alk-1-enyl-2-acyl-sn-glycero-3-phosphoethanolamine (R04413, EC 2.3.1.121). Catalysed by lysophospholipid acyltransferase: LPCAT4 (121484598).
  O-1-Alk-1-enyl-2-acyl-sn-glycero-3-phosphoethanolamine => 1-(1-Alkenyl)-sn-glycero-3-phosphoethanolamine. O-1-Alk-1-enyl-2-acyl-sn-glycero-3-phosphoethanolamine + H2O <=> 1-(1-Alkenyl)-sn-glycero-3-phosphoethanolamine + Carboxylate (R07379, EC 3.1.1.4). Catalysed by secretory phospholipase A2: PLA2G3 (121475358), PLA2G1B (121475858), PLA2G12B (121486350), 121488235, PLA2G12A (121493163), PLA2G2F (121496524), 121496530, PLA2G2C (121496555), 121496628, 121498109; phospholipase B1, membrane-associated: PLB1 (121491875); cytosolic phospholipase A2: PLA2G4A (121473357), PLA2G4F (121477473), 121484241, PLA2G4D (121485280), PLA2G4E (121485788); calcium-independent phospholipase A2: PLA2G6 (121491290); HRAS-like suppressor 3: 121471756, PLAAT3 (121501811).
  1-(1-Alkenyl)-sn-glycero-3-phosphoethanolamine => 1-(1-Alkenyl)-sn-glycerol. 1-(1-Alkenyl)-sn-glycero-3-phosphoethanolamine + H2O <=> 1-(1-Alkenyl)-sn-glycerol + Ethanolamine phosphate (R07380, EC 3.1.4.-). Catalysed by ectonucleotide pyrophosphatase/phosphodiesterase family member 6: ENPP6 (121489324).
  1-(1-Alkenyl)-sn-glycero-3-phosphoethanolamine => 1-(1-Alkenyl)-sn-glycero-3-phosphate. 1-(1-Alkenyl)-sn-glycero-3-phosphoethanolamine + H2O <=> 1-(1-Alkenyl)-sn-glycero-3-phosphate + Ethanolamine (R07388, EC 3.1.4.39). Catalysed by ectonucleotide pyrophosphatase/phosphodiesterase family member 2: ENPP2 (121498541); lysophospholipase D: GDPD1 (121472602), GDPD3 (121486547).
  O-1-Alk-1-enyl-2-acyl-sn-glycero-3-phosphoethanolamine <=> 1-Alkenyl-2-acylglycerol. O-1-Alk-1-enyl-2-acyl-sn-glycero-3-phosphoethanolamine + CMP <=> 1-Alkenyl-2-acylglycerol + CDP-ethanolamine (R07384, EC 2.7.8.1). Catalysed by ethanolaminephosphotransferase: SELENOI (121490778); choline/ethanolamine phosphotransferase: CEPT1 (121486686).
  O-1-Alk-1-enyl-2-acyl-sn-glycero-3-phosphoethanolamine => 2-Acyl-1-(1-alkenyl)-sn-glycero-3-phosphate. O-1-Alk-1-enyl-2-acyl-sn-glycero-3-phosphoethanolamine + H2O <=> 2-Acyl-1-(1-alkenyl)-sn-glycero-3-phosphate + Ethanolamine (R07385, EC 3.1.4.4). Catalysed by phospholipase D1/2: PLD1 (121477350), PLD2 (121500703); phospholipase D3/4: PLD3 (121484015), PLD4 (121493421).
  1-Alkyl-2-acetyl-sn-glycerol => 2-Acetyl-1-alkyl-sn-glycero-3-phosphocholine. CDP-choline + 1-Alkyl-2-acetyl-sn-glycerol <=> CMP + 2-Acetyl-1-alkyl-sn-glycero-3-phosphocholine (R04321, EC 2.7.8.2). Catalysed by diacylglycerol cholinephosphotransferase: CHPT1 (121481198); choline/ethanolamine phosphotransferase: CEPT1.
  2-Acetyl-1-alkyl-sn-glycero-3-phosphocholine => 1-Organyl-2-lyso-sn-glycero-3-phosphocholine. 2-Acetyl-1-alkyl-sn-glycero-3-phosphocholine + H2O <=> 1-Organyl-2-lyso-sn-glycero-3-phosphocholine + Acetate (R04452, EC 3.1.1.47). Catalysed by platelet-activating factor acetylhydrolase: PLA2G7 (121496126), PAFAH2 (121497304); platelet-activating factor acetylhydrolase IB subunit alpha: PAFAH1B1 (121472964); platelet-activating factor acetylhydrolase IB subunit beta/gamma: PAFAH1B3 (121484707), PAFAH1B2 (121499836).
  1-Organyl-2-lyso-sn-glycero-3-phosphocholine => 2-Acetyl-1-alkyl-sn-glycero-3-phosphocholine. Acetyl-CoA + 1-Organyl-2-lyso-sn-glycero-3-phosphocholine <=> CoA + 2-Acetyl-1-alkyl-sn-glycero-3-phosphocholine (R03437, EC 2.3.1.67). Catalysed by lysophosphatidylcholine acyltransferase / lyso-PAF acetyltransferase: LPCAT1 (121477534), LPCAT2 (121497872); lysophospholipid acyltransferase: LPCAT4.
  1-Organyl-2-lyso-sn-glycero-3-phosphocholine => 1-Radyl-2-acyl-sn-glycero-3-phosphocholine. Acyl-CoA + 1-Organyl-2-lyso-sn-glycero-3-phosphocholine <=> CoA + 1-Radyl-2-acyl-sn-glycero-3-phosphocholine (R03438, EC 2.3.1.23). Catalysed by lysophosphatidylcholine acyltransferase / lyso-PAF acetyltransferase: LPCAT1, LPCAT2.
  1-Radyl-2-acyl-sn-glycero-3-phosphocholine => 1-Organyl-2-lyso-sn-glycero-3-phosphocholine. 1-Radyl-2-acyl-sn-glycero-3-phosphocholine + H2O <=> 1-Organyl-2-lyso-sn-glycero-3-phosphocholine + Carboxylate (R07387, EC 3.1.1.4). Catalysed by secretory phospholipase A2: PLA2G3, PLA2G1B, PLA2G12B, 121488235, PLA2G12A, PLA2G2F, 121496530, PLA2G2C, 121496628, 121498109; phospholipase B1, membrane-associated: PLB1; cytosolic phospholipase A2: PLA2G4A, PLA2G4F, 121484241, PLA2G4D, PLA2G4E; calcium-independent phospholipase A2: PLA2G6; HRAS-like suppressor 3: 121471756, PLAAT3.
  2-Acyl-1-alkyl-sn-glycero-3-phosphate => 1-Alkyl-2-acylglycerol. 2-Acyl-1-alkyl-sn-glycero-3-phosphate + H2O <=> 1-Alkyl-2-acylglycerol + Orthophosphate (R04162, EC 3.1.3.4). Catalysed by phospholipid phosphatase: PLPP2 (121494910), PLPP1 (121496855), PLPP3 (121499447).
  1-Alkyl-2-acylglycerol => 1-Alkyl-2-acylglycerophosphoethanolamine. CDP-ethanolamine + 1-Alkyl-2-acylglycerol <=> CMP + 1-Alkyl-2-acylglycerophosphoethanolamine (R06364, EC 2.7.8.1). Catalysed by ethanolaminephosphotransferase: SELENOI; choline/ethanolamine phosphotransferase: CEPT1.
  1-Alkyl-2-acylglycerophosphoethanolamine => O-1-Alk-1-enyl-2-acyl-sn-glycero-3-phosphoethanolamine. 1-Alkyl-2-acylglycerophosphoethanolamine + 2 Ferrocytochrome b5 + Oxygen + 2 H+ <=> O-1-Alk-1-enyl-2-acyl-sn-glycero-3-phosphoethanolamine + 2 Ferricytochrome b5 + 2 H2O (R04571, EC 1.14.19.77). Catalysed by plasmanylethanolamine desaturase: 121478010.
  1-Alkyl-2-acylglycerol => 1-Radyl-2-acyl-sn-glycero-3-phosphocholine. 1-Alkyl-2-acylglycerol + CDP-choline <=> 1-Radyl-2-acyl-sn-glycero-3-phosphocholine + CMP (R07389, EC 2.7.8.2). Catalysed by diacylglycerol cholinephosphotransferase: CHPT1; choline/ethanolamine phosphotransferase: CEPT1.
  Acylglycerone phosphate => O-Alkylglycerone phosphate. Acylglycerone phosphate + Long-chain alcohol <=> O-Alkylglycerone phosphate + Long-chain acid anion (R04311, EC 2.5.1.26). Catalysed by alkyldihydroxyacetonephosphate synthase: AGPS (121501624).

## Modules complete in this genome
  Sulfoglycolipids biosynthesis, ceramide/1-alkyl-2-acylglycerol => sulfatide/seminolipid (M00067)
